Organism: Mycoplana dimorpha. Proteins placed by automatic annotation (unreviewed entries).

Sub-pathway: L-glutamate 5-semialdehyde from L-glutamate
Step 1 of 2: glutamate 5-kinase (EC 2.7.2.11). Genes: proB (C7449_103120, A0A2T5BAV5)
  L-glutamate + ATP = L-glutamyl 5-phosphate + ADP [RHEA:14877]
Step 2 of 2: glutamate-5-semialdehyde dehydrogenase (EC 1.2.1.41). Genes: proA (C7449_103119, A0A2T5BAV4)
  L-glutamate 5-semialdehyde + phosphate + NADP(+) = L-glutamyl 5-phosphate + NADPH + H(+) [RHEA:19541]

Sub-pathway: L-glutamate 5-semialdehyde from L-ornithine
Step 1 of 1: ornithine aminotransferase (EC 2.6.1.13). Genes: rocD (C7449_103489, A0A2T5BBW6)
  a 2-oxocarboxylate + L-ornithine = L-glutamate 5-semialdehyde + an L-alpha-amino acid [RHEA:13877]

Sub-pathway: L-proline from L-glutamate 5-semialdehyde
Step 1 of 1: pyrroline-5-carboxylate reductase (EC 1.5.1.2). Genes: proC (C7449_10759, A0A2T5B0Y9), proC (C7449_104547, A0A2T5B901)
  L-proline + NAD(+) = (S)-1-pyrroline-5-carboxylate + NADH + 2 H(+) [RHEA:14105]
  L-proline + NADP(+) = (S)-1-pyrroline-5-carboxylate + NADPH + 2 H(+) [RHEA:14109]
Step 1 of 1: pyrroline-5-carboxylate reductase (EC 1.5.1.2). Genes: proC (C7449_10274, A0A2T5BDX6)
  L-proline + NADP(+) = (S)-1-pyrroline-5-carboxylate + NADPH + 2 H(+) [RHEA:14109]
  L-proline + NAD(+) = (S)-1-pyrroline-5-carboxylate + NADH + 2 H(+) [RHEA:14105]

Pathway: L-proline biosynthesis (amino-acid biosynthesis) in Mycoplana dimorpha.
